Organism: Fragaria vesca
Source: MapMan bin assignment (PLAZA 5.0)

Genes assigned to this bin (1):
- FvH4_6g08810

MapMan bin: RNA processing > organelle machinery > pre-mRNA splicing > plastidial RNA splicing > group-II intron splicing > basal splicing factor (RH3)
Identifier: 16.11.4.1.1.5
Parent bin: RNA processing > organelle machinery > pre-mRNA splicing > plastidial RNA splicing > group-II intron splicing
